Tetrahydrofolate biosynthesis in Pannonibacter indicus

Class: Cofactor biosynthesis. Proteins placed by automatic annotation (unreviewed entries).

Sub-pathway: 2-amino-4-hydroxy-6-hydroxymethyl-7,8-dihydropteridine diphosphate from 7,8-dihydroneopterin triphosphate
Step 3 of 4: dihydroneopterin aldolase (EC 4.1.2.25). Genes: Ga0061067_11516 (A0A0K6I9K3)
  7,8-dihydroneopterin = 6-hydroxymethyl-7,8-dihydropterin + glycolaldehyde [RHEA:10540]

Sub-pathway: 7,8-dihydrofolate from 2-amino-4-hydroxy-6-hydroxymethyl-7,8-dihydropteridine diphosphate and 4-aminobenzoate
Step 1 of 2: dihydropteroate synthase (EC 2.5.1.15). Genes: Ga0061067_106144 (A0A0K6I190)
  (7,8-dihydropterin-6-yl)methyl diphosphate + 4-aminobenzoate = 7,8-dihydropteroate + diphosphate [RHEA:19949]
Step 2 of 2: tetrahydrofolate synthase (EC 6.3.2.17). Genes: Ga0061067_102423 (A0A0K6HRK3)
  (6S)-5,6,7,8-tetrahydrofolyl-(gamma-L-Glu)(n) + L-glutamate + ATP = (6S)-5,6,7,8-tetrahydrofolyl-(gamma-L-Glu)(n+1) + ADP + phosphate + H(+) [RHEA:10580]

Sub-pathway: 5,6,7,8-tetrahydrofolate from 7,8-dihydrofolate
Step 1 of 1: dihydrofolate reductase (EC 1.5.1.3). Genes: Ga0061067_101177 (A0A0K6HMA6)
  (6S)-5,6,7,8-tetrahydrofolate + NADP(+) = 7,8-dihydrofolate + NADPH + H(+) [RHEA:15009]

Not placed at a step:
Other members. Genes: Ga0061067_106145 (A0A0K6I1G0)
